Pathway: Sulfur relay system - Methyloprofundus sp. INp10_methR40d
KEGG pathway mein04122
Organism: Methyloprofundus sp. INp10_methR40d (Prokaryotes > Bacteria > other Gammaproteobacteria > Methyloprofundus)
Projected from a reference pathway through KEGG orthologs, so not all of it need apply to this organism.
Class: Genetic Information Processing > Folding, sorting and degradation

## Interactions and regulation (reference wiring, genes placed by orthology)
methR_P2963 [iscS]/methR_P3585 [iscS] activates methR_P2399 [TST].
methR_P2963 [iscS]/methR_P3585 [iscS] activates methR_P2741 [tusA]/methR_P0479 [tusA].
methR_P2741 [tusA]/methR_P0479 [tusA] activates methR_P1312 [tusD].
methR_P1312 [tusD] activates methR_P2598 [tusC].
methR_P2738 [moaD] binds methR_P3279 [moeB].
methR_P2738 [moaD] activates methR_P2737 [MOCS2B].
methR_P2963 [iscS]/methR_P3585 [iscS] activates methR_P3279 [moeB].
methR_P2215 [tusB] activates methR_P2598 [tusC].

## Genes
methR_P2963: cysteine desulfurase [K04487; EC 2.8.1.7]
methR_P3585: hypothetical protein [K04487; EC 2.8.1.7]
methR_P2399: thiosulfate/3-mercaptopyruvate sulfurtransferase [K01011; EC 2.8.1.1, 2.8.1.2]
methR_P2741: tRNA 2-thiouridine synthesizing protein A [K04085; EC 2.8.1.-]
methR_P0479: tRNA 2-thiouridine synthesizing protein A [K04085; EC 2.8.1.-]
methR_P2215: tRNA 2-thiouridine synthesizing protein B [K07237]
methR_P2598: tRNA 2-thiouridine synthesizing protein C [K07236]
methR_P1312: tRNA 2-thiouridine synthesizing protein D [K07235; EC 2.8.1.-]
methR_P1991: tRNA-uridine 2-sulfurtransferase [K00566; EC 2.8.1.13]
methR_P0478: tRNA-uridine 2-sulfurtransferase [K00566; EC 2.8.1.13]
methR_P2737: molybdopterin synthase catalytic subunit [K03635; EC 2.8.1.12]
methR_P2936: GTP 3',8-cyclase [K03639; EC 4.1.99.22]
methR_P2738: sulfur-carrier protein [K03636]
methR_P3279: molybdopterin-synthase adenylyltransferase [K21029; EC 2.7.7.80]
methR_P2739: cyclic pyranopterin monophosphate synthase [K03637; EC 4.6.1.17]
methR_P3429: molybdopterin adenylyltransferase [K03638; EC 2.7.7.75]
